DUMP biosynthesis in Pedobacter psychrodurus

Class: Pyrimidine metabolism. Proteins placed by automatic annotation (unreviewed entries).

Sub-pathway: dUMP from dCTP (dUTP route)
Step 2 of 2: dUTP diphosphatase (EC 3.6.1.23). Genes: dut (EZ456_10010, A0A4R0PXG9)
  dUTP + H2O = dUMP + diphosphate + H(+) [RHEA:10248]
